MapMan bin: Protein homeostasis > ubiquitin-proteasome system > ubiquitin-fold protein conjugation > Cullin-based ubiquitylation complexes > CUL4-DDB1 E3 ubiquitin ligase complexes > COP10-DET1 module > regulator component DET1
Species: Zoysia japonica ssp. nagirizaki
Database: MapMan bin assignment (PLAZA 5.0)
Identifier: 19.2.2.8.3.3.2
Parent bin: Protein homeostasis > ubiquitin-proteasome system > ubiquitin-fold protein conjugation > Cullin-based ubiquitylation complexes > CUL4-DDB1 E3 ubiquitin ligase complexes > COP10-DET1 module

Genes assigned to this bin (1):
- Zjn_sc00057.1.g02140.1.sm.mkhc
